Chorismate biosynthesis in Achromobacter animicus

Class: Metabolic intermediate biosynthesis. Proteins placed by automatic annotation (unreviewed entries).

Sub-pathway: chorismate from D-erythrose 4-phosphate and phosphoenolpyruvate
Step 1 of 7: 3-deoxy-7-phosphoheptulonate synthase (EC 2.5.1.54). Genes: aroG_1 (LMG26690_00559, A0A6S6Z4Y1), aroG_2 (LMG26690_03900, A0A6S7AI19)
  D-erythrose 4-phosphate + phosphoenolpyruvate + H2O = 7-phospho-2-dehydro-3-deoxy-D-arabino-heptonate + phosphate [RHEA:14717]
Step 2 of 7: 3-dehydroquinate synthase (EC 4.2.3.4). Genes: aroB (LMG26690_04084, A0A6S7ABX0)
  7-phospho-2-dehydro-3-deoxy-D-arabino-heptonate = 3-dehydroquinate + phosphate [RHEA:21968]
Step 3 of 7: 3-dehydroquinate dehydratase (EC 4.2.1.10). Genes: aroQ (LMG26690_05403, A0A6S7APJ1), aroQ1 (LMG26690_05504, A0A6S7AXB8)
  3-dehydroquinate = 3-dehydroshikimate + H2O [RHEA:21096]
Step 4 of 7: shikimate dehydrogenase (NADP(+)) (EC 1.1.1.25). Genes: aroE_1 (LMG26690_05205, A0A6S7AJK1), aroE_2 (LMG26690_05479, A0A6S7APW0)
  shikimate + NADP(+) = 3-dehydroshikimate + NADPH + H(+) [RHEA:17737]
Step 5 of 7: shikimate kinase (EC 2.7.1.71). Genes: aroK_1 (LMG26690_04085, A0A6S7AJJ7), aroK_2 (LMG26690_05074, A0A6S7BKB0)
  shikimate + ATP = 3-phosphoshikimate + ADP + H(+) [RHEA:13121]
Step 6 of 7: 3-phosphoshikimate 1-carboxyvinyltransferase (EC 2.5.1.19). Genes: aroA (LMG26690_01841, A0A6S6ZML3)
  3-phosphoshikimate + phosphoenolpyruvate = 5-O-(1-carboxyvinyl)-3-phosphoshikimate + phosphate [RHEA:21256]
Step 7 of 7: chorismate synthase (EC 4.2.3.5). Genes: aroC (LMG26690_04387, A0A6S7AD53)
  5-O-(1-carboxyvinyl)-3-phosphoshikimate = chorismate + phosphate [RHEA:21020]
